Organism: Oryza sativa ssp. indica
Source: MapMan bin assignment (PLAZA 5.0)

Genes assigned to this bin (2):
- OsR498G0511387900.01
- OsR498G0917797500.01

MapMan bin: Protein biosynthesis > organelle machinery > translation initiation > initiation factor (IF-2)
Identifier: 17.7.3.3
Parent bin: Protein biosynthesis > organelle machinery > translation initiation
